GMP biosynthesis via salvage pathway in Pseudidiomarina halophila

Class: Purine metabolism. Proteins placed by automatic annotation (unreviewed entries).

Sub-pathway: GMP from guanine
Step 1 of 1: hypoxanthine phosphoribosyltransferase (EC 2.4.2.8); xanthine phosphoribosyltransferase (EC 2.4.2.22). Genes: gpt (CWI69_02385, A0A432Y018)
  GMP + diphosphate = guanine + 5-phospho-alpha-D-ribose 1-diphosphate [RHEA:25424]
  IMP + diphosphate = hypoxanthine + 5-phospho-alpha-D-ribose 1-diphosphate [RHEA:17973]
  XMP + diphosphate = xanthine + 5-phospho-alpha-D-ribose 1-diphosphate [RHEA:10800]
